Protein biosynthesis > organelle machinery > plastidial ribosome > large ribosomal subunit proteome > component psRPL29
Trochodendron aralioides, MapMan bin assignment (PLAZA 5.0)

Identifier: 17.7.2.1.25
Parent bin: Protein biosynthesis > organelle machinery > plastidial ribosome > large ribosomal subunit proteome

Genes assigned to this bin (1):
- TAR381G0757
